Methane metabolism - Oceanicoccus sagamiensis
KEGG pathway osg00680
Organism: Oceanicoccus sagamiensis (Prokaryotes > Bacteria > other Gammaproteobacteria > Oceanicoccus)
The steps and any description are KEGG's general ones. This genome's genes are matched to them by orthology.
Class: Metabolism > Energy metabolism

Serine biosynthesis, glycerate-3P => serine (module M00020, complete in this genome):
1) 3-Phospho-D-glycerate => 3-Phosphonooxypyruvate. 3-Phospho-D-glycerate + NAD+ <=> 3-Phosphonooxypyruvate + NADH + H+ (R01513, EC 1.1.1.95). Catalysed by D-3-phosphoglycerate dehydrogenase / 2-oxoglutarate reductase: BST96_05985, BST96_16420.
2) 3-Phosphonooxypyruvate => O-Phospho-L-serine. O-Phospho-L-serine + 2-Oxoglutarate <=> 3-Phosphonooxypyruvate + L-Glutamate (R04173, EC 2.6.1.52). Catalysed by phosphoserine aminotransferase: BST96_13485.
3) O-Phospho-L-serine => L-Serine. O-Phospho-L-serine + H2O <=> L-Serine + Orthophosphate (R00582, EC 3.1.3.3). Catalysed by phosphoserine phosphatase: BST96_05155; phosphoserine / homoserine phosphotransferase: BST96_19485.

F420 biosynthesis, archaea (module M00378, partly present):
1) 5-Amino-6-(1-D-ribitylamino)uracil => 5-Amino-5-(4-hydroxybenzyl)-6-(D-ribitylimino)-5,6-dihydrouracil. 5-Amino-6-(1-D-ribitylamino)uracil + L-Tyrosine + S-Adenosyl-L-methionine <=> 5-Amino-5-(4-hydroxybenzyl)-6-(D-ribitylimino)-5,6-dihydrouracil + Iminoglycine + L-Methionine + 5'-Deoxyadenosine (R12161, EC 2.5.1.147). Catalysed by FO synthase: BST96_15205.
2) 5-Amino-5-(4-hydroxybenzyl)-6-(D-ribitylimino)-5,6-dihydrouracil => 7,8-Didemethyl-8-hydroxy-5-deazariboflavin. 5-Amino-5-(4-hydroxybenzyl)-6-(D-ribitylimino)-5,6-dihydrouracil + S-Adenosyl-L-methionine <=> 7,8-Didemethyl-8-hydroxy-5-deazariboflavin + Ammonia + L-Methionine + 5'-Deoxyadenosine (R12162, EC 4.3.1.32). Catalysed by FO synthase: BST96_15205.
3) New starting compound: (2S)-2-Phospholactate => (2S)-Lactyl-2-diphospho-5'-guanosine. Reaction R09397. No gene is listed for this step.
4) (2S)-Lactyl-2-diphospho-5'-guanosine + 7,8-Didemethyl-8-hydroxy-5-deazariboflavin => Coenzyme F420-0. 7,8-Didemethyl-8-hydroxy-5-deazariboflavin + (2S)-Lactyl-2-diphospho-5'-guanosine <=> Coenzyme F420-0 + GMP (R09398, EC 2.7.8.28). Catalysed by LPPG:FO 2-phospho-L-lactate transferase: BST96_15200.
5) Coenzyme F420-0 => Coenzyme F420-1. Coenzyme F420-0 + GTP + L-Glutamate <=> Coenzyme F420-1 + GDP + Orthophosphate (R09399, EC 6.3.2.31). Catalysed by coenzyme F420-0:L-glutamate ligase / coenzyme F420-1:gamma-L-glutamate ligase: BST96_15195.
6) Coenzyme F420-1 => Coenzyme F420. Coenzyme F420-1 + GTP + L-Glutamate <=> Coenzyme F420 + GDP + Orthophosphate (R09400, EC 6.3.2.34). Catalysed by coenzyme F420-0:L-glutamate ligase / coenzyme F420-1:gamma-L-glutamate ligase: BST96_15195.

Formaldehyde assimilation, xylulose monophosphate pathway (module M00344, partly present):
1) Formaldehyde => Glycerone. Reaction R01440. No gene is listed for this step.
2) Glycerone => Glycerone phosphate. Reaction R01011. No gene is listed for this step.
3) Glycerone phosphate <=> D-Fructose 1,6-bisphosphate. D-Fructose 1,6-bisphosphate <=> Glycerone phosphate + D-Glyceraldehyde 3-phosphate (R01068, EC 4.1.2.13). Catalysed by fructose-bisphosphate aldolase, class II: BST96_06000.
4) D-Fructose 1,6-bisphosphate => D-Fructose 6-phosphate. D-Fructose 1,6-bisphosphate + H2O <=> D-Fructose 6-phosphate + Orthophosphate (R00762, EC 3.1.3.11). Catalysed by fructose-1,6-bisphosphatase I: BST96_04760.

Further reactions:
* Glycine => L-Serine. 5,10-Methylenetetrahydrofolate + Glycine + H2O <=> Tetrahydrofolate + L-Serine (R00945, EC 2.1.2.1). Catalysed by glycine hydroxymethyltransferase: glyA (BST96_09905).
* L-Serine => Hydroxypyruvate. L-Serine + Glyoxylate <=> Hydroxypyruvate + Glycine (R00588, EC 2.6.1.45). Catalysed by alanine-glyoxylate transaminase / serine-glyoxylate transaminase / serine-pyruvate transaminase: BST96_09545, BST96_11770.
* 2-Phospho-D-glycerate <=> Phosphoenolpyruvate. 2-Phospho-D-glycerate <=> Phosphoenolpyruvate + H2O (R00658, EC 4.2.1.11). Catalysed by enolase 1/2/3: BST96_00660.
* Oxaloacetate => (S)-Malate. (S)-Malate + NAD+ <=> Oxaloacetate + NADH + H+ (R00342, EC 1.1.1.37). Catalysed by malate dehydrogenase: BST96_15540.
* Acetate <=> Acetyl phosphate. ATP + Acetate <=> ADP + Acetyl phosphate (R00315, EC 2.7.2.1). Catalysed by acetate kinase: BST96_09605.
* Acetate <=> Acetyl-CoA. ATP + Acetate + CoA <=> AMP + Diphosphate + Acetyl-CoA (R00235, EC 6.2.1.1). Catalysed by acetyl-CoA synthetase: BST96_04770.
* (2R)-3-Sulfolactate => 3-Sulfopyruvate. (2R)-3-Sulfolactate + NAD+ <=> 3-Sulfopyruvate + NADH + H+ (R07136, EC 1.1.1.37). Catalysed by malate dehydrogenase: BST96_15540.
* L-Serine => 5,10-Methylenetetrahydromethanopterin. L-Serine + 5,6,7,8-Tetrahydromethanopterin <=> 5,10-Methylenetetrahydromethanopterin + Glycine + H2O (R09099, EC 2.1.2.1). Catalysed by glycine hydroxymethyltransferase: glyA.
* 2-Phospho-D-glycerate <=> 3-Phospho-D-glycerate (R01518, EC 5.4.2.12). Catalysed by 2,3-bisphosphoglycerate-independent phosphoglycerate mutase: BST96_05390.
* Enolpyruvoyl-2-diphospho-5'-guanosine + 7,8-Didemethyl-8-hydroxy-5-deazariboflavin => Dehydro coenzyme F420-0. Enolpyruvoyl-2-diphospho-5'-guanosine + 7,8-Didemethyl-8-hydroxy-5-deazariboflavin <=> GMP + Dehydro coenzyme F420-0 (R12648, EC 2.7.8.28). Catalysed by LPPG:FO 2-phospho-L-lactate transferase: BST96_15200.
* Formate => CO2. Formate + NAD+ <=> H+ + CO2 + NADH (R00519, EC 1.17.1.9). Catalysed by formate dehydrogenase major subunit: BST96_18850; formate dehydrogenase iron-sulfur subunit: BST96_18855; formate dehydrogenase subunit delta: BST96_18840; formate dehydrogenase subunit gamma: BST96_18860.
* S-(Hydroxymethyl)glutathione => S-Formylglutathione. S-(Hydroxymethyl)glutathione + NAD+ <=> S-Formylglutathione + NADH + H+ (R06983, EC 1.1.1.284). Catalysed by S-(hydroxymethyl)glutathione dehydrogenase / alcohol dehydrogenase: BST96_18450.
* S-Formylglutathione => Formate. S-Formylglutathione + H2O <=> Formate + Glutathione (R00527, EC 3.1.2.12). Catalysed by S-formylglutathione hydrolase: BST96_18445.

Modules complete in this genome:
* Serine biosynthesis, glycerate-3P => serine (M00020)
